# Cell cycle organisation > DNA replication > initiation

Organism: Avicennia marina
Source: MapMan bin assignment (PLAZA 5.0)

Cell cycle organisation > DNA replication > initiation > auxiliary factor (CDC45) (1):
- MSTRG.18839

Cell cycle organisation > DNA replication > initiation > MCM8-9 auxiliary complex (2):
- MSTRG.20289
- MSTRG.5720

Cell cycle organisation > DNA replication > initiation > CDC45-recruitment factor (MCM10) (1):
MSTRG.19995

Cell cycle organisation > DNA replication > initiation > replicated DNA checkpoint protein (TopBP1) (1):
MSTRG.21676

Cell cycle organisation > DNA replication > initiation > GINS DNA replication fork maintenance complex (5):
- MSTRG.11119
- MSTRG.22727
- MSTRG.287
- MSTRG.3853
- MSTRG.870

Identifier: 13.2.2
Parent bin: Cell cycle organisation > DNA replication
Child terms with annotated genes: Cell cycle organisation > DNA replication > initiation > auxiliary factor (CDC45) (1); Cell cycle organisation > DNA replication > initiation > MCM8-9 auxiliary complex (2); Cell cycle organisation > DNA replication > initiation > CDC45-recruitment factor (MCM10) (1); Cell cycle organisation > DNA replication > initiation > replicated DNA checkpoint protein (TopBP1) (1); Cell cycle organisation > DNA replication > initiation > GINS DNA replication fork maintenance complex (5)
